Pathway: Glycosphingolipid biosynthesis - globo and isoglobo series - Laccaria bicolor
KEGG pathway lbc00603
Organism: Laccaria bicolor (Eukaryotes > Fungi > Basidiomycetes > Agaricomycetes)
Derived from the reference map by orthology, which does not show that the pathway is active here.
Class: Metabolism > Glycan biosynthesis and metabolism

## Reactions
  Globotriaosylceramide => Lactosylceramide. H2O + Globotriaosylceramide <=> D-Galactose + Lactosylceramide (R05961, EC 3.2.1.22). Catalysed by alpha-galactosidase: LACBIDRAFT_297786.
  Globoside => Globotriaosylceramide. H2O + Globoside <=> N-Acetyl-D-galactosamine + Globotriaosylceramide (R05963, EC 3.2.1.52). Catalysed by hexosaminidase: LACBIDRAFT_182604.
